UMP biosynthesis via salvage pathway in Halorientalis regularis

Class: Pyrimidine metabolism. Proteins placed by automatic annotation (unreviewed entries).

Sub-pathway: UMP from uracil
Step 1 of 1: uracil phosphoribosyltransferase (EC 2.4.2.9). Genes: upp (SAMN05216218_10240, A0A1G7GH79)
  UMP + diphosphate = 5-phospho-alpha-D-ribose 1-diphosphate + uracil [RHEA:13017]
